Urate degradation in Celeribacter ethanolicus

Class: Purine metabolism. Proteins placed by automatic annotation (unreviewed entries).

Other members. Genes: uraD (CEW89_10330, A0A291GCZ8)
